Organism: Eragrostis curvula
Source: MapMan bin assignment (PLAZA 5.0)

Genes assigned to this bin (5):
EJB05_55010, EJB05_16657, EJB05_29685, EJB05_36216, EJB05_36213

MapMan bin: Multi-process regulation > Programmed Cell Death (PCD) system > vacuole-mediated cell death > metacaspase-like regulator (MCP2)
Identifier: 27.2.4.3
Parent bin: Multi-process regulation > Programmed Cell Death (PCD) system > vacuole-mediated cell death
